Organism: Neobacillus cucumis. Proteins placed by automatic annotation (unreviewed entries).

Sub-pathway: L-ornithine and urea from L-arginine
Step 1 of 1: arginase (EC 3.5.3.1). Genes: rocF (CVD27_00125, A0A2N5HXY1)
  L-arginine + H2O = urea + L-ornithine [RHEA:20569]

Pathway: urea cycle (nitrogen metabolism) in Neobacillus cucumis.
